Organism: Streptomyces liangshanensis. Proteins placed by automatic annotation (unreviewed entries).

Sub-pathway: UDP-N-acetyl-alpha-D-glucosamine from N-acetyl-alpha-D-glucosamine 1-phosphate
Step 1 of 1: UDP-N-acetylglucosamine diphosphorylase (EC 2.7.7.23); glucosamine-1-phosphate N-acetyltransferase (EC 2.3.1.157). Genes: glmU (HA039_20960, A0A6G9H1N6)
  N-acetyl-alpha-D-glucosamine 1-phosphate + UTP + H(+) = UDP-N-acetyl-alpha-D-glucosamine + diphosphate [RHEA:13509]
  alpha-D-glucosamine 1-phosphate + acetyl-CoA = N-acetyl-alpha-D-glucosamine 1-phosphate + CoA + H(+) [RHEA:13725]

Pathway: UDP-N-acetyl-alpha-D-glucosamine biosynthesis (nucleotide-sugar biosynthesis) in Streptomyces liangshanensis.
